Sulfur relay system - Rhodopseudomonas boonkerdii
KEGG pathway rbk04122
Organism: Rhodopseudomonas boonkerdii (Prokaryotes > Bacteria > Alphaproteobacteria > Rhodopseudomonas)
Projected from a reference pathway through KEGG orthologs, so not all of it need apply to this organism.
Class: Genetic Information Processing > Folding, sorting and degradation

Interactions and regulation (reference wiring, genes placed by orthology)
* E0H22_15000 [iscS] activates sseA/E0H22_23855 [TST]/E0H22_00885 [TST].
* E0H22_15000 [iscS] activates E0H22_08015 [tusA].
* moaD binds moeB.
* moaD activates E0H22_06750 [MOCS2B].
* E0H22_15000 [iscS] activates moeB.

Genes
* E0H22_15000: cysteine desulfurase [K04487; EC 2.8.1.7]
* E0H22_23855: sulfurtransferase [K01011; EC 2.8.1.1, 2.8.1.2]
* E0H22_00885: sulfurtransferase [K01011; EC 2.8.1.1, 2.8.1.2]
* sseA (E0H22_08425): 3-mercaptopyruvate sulfurtransferase [K01011; EC 2.8.1.1, 2.8.1.2]
* E0H22_08015: response regulator SirA [K04085; EC 2.8.1.-]
* mnmA (E0H22_07530): tRNA 2-thiouridine(34) synthase MnmA [K00566; EC 2.8.1.13]
* E0H22_06750: molybdenum cofactor biosynthesis protein MoaE [K03635; EC 2.8.1.12]
* moaA (E0H22_11065): GTP 3',8-cyclase MoaA [K03639; EC 4.1.99.22]
* moaD (E0H22_06745): molybdopterin converting factor subunit 1 [K03636]
* moeB (E0H22_01940): molybdopterin-synthase adenylyltransferase MoeB [K21029; EC 2.7.7.80]
* moaC (E0H22_12970): cyclic pyranopterin monophosphate synthase MoaC [K03637; EC 4.6.1.17]
* moaB (E0H22_20365): molybdenum cofactor biosynthesis protein B [K03638; EC 2.7.7.75]
* thiS (E0H22_08555): sulfur carrier protein ThiS [K03154]
